A KEGG organism pathway
Organism: Pseudomonas phytophila (Prokaryotes > Bacteria > other Gammaproteobacteria > Pseudomonas)
Derived from the reference map by orthology, which does not show that the pathway is active here.

Reaction sequence 1 (genes listed for only part of it):
(1) UDP-N-acetyl-alpha-D-glucosamine => UDP-3-O-(3-hydroxytetradecanoyl)-N-acetylglucosamine. (3R)-3-Hydroxytetradecanoyl-[acyl-carrier protein] + UDP-N-acetyl-alpha-D-glucosamine <=> Acyl-carrier protein + UDP-3-O-(3-hydroxytetradecanoyl)-N-acetylglucosamine (R04567, EC 2.3.1.129). Catalysed by UDP-N-acetylglucosamine acyltransferase: lpxA (K3169_08050).
(2) UDP-3-O-(3-hydroxytetradecanoyl)-N-acetylglucosamine => UDP-3-O-(3-hydroxytetradecanoyl)-D-glucosamine. UDP-3-O-(3-hydroxytetradecanoyl)-N-acetylglucosamine + H2O <=> UDP-3-O-(3-hydroxytetradecanoyl)-D-glucosamine + Acetate (R04587, EC 3.5.1.108). Catalysed by UDP-3-O-[3-hydroxymyristoyl] N-acetylglucosamine deacetylase: lpxC (K3169_05675).
(3) UDP-3-O-(3-hydroxytetradecanoyl)-D-glucosamine => UDP-2,3-bis(3-hydroxytetradecanoyl)glucosamine. UDP-3-O-(3-hydroxytetradecanoyl)-D-glucosamine + (3R)-3-Hydroxytetradecanoyl-[acyl-carrier protein] <=> UDP-2,3-bis(3-hydroxytetradecanoyl)glucosamine + Acyl-carrier protein (R04550, EC 2.3.1.191). Catalysed by UDP-3-O-[3-hydroxymyristoyl] glucosamine N-acyltransferase: lpxD (K3169_08040).
(4) UDP-2,3-bis(3-hydroxytetradecanoyl)glucosamine => Lipid X. UDP-2,3-bis(3-hydroxytetradecanoyl)glucosamine + H2O <=> UMP + Lipid X (R04549, EC 3.6.1.54). Catalysed by UDP-2,3-diacylglucosamine hydrolase: lpxH (K3169_10950).
(5) UDP-2,3-bis(3-hydroxytetradecanoyl)glucosamine + Lipid X => Lipid A disaccharide. UDP-2,3-bis(3-hydroxytetradecanoyl)glucosamine + Lipid X <=> UDP + Lipid A disaccharide (R04606, EC 2.4.1.182). Catalysed by lipid-A-disaccharide synthase: lpxB (K3169_08055).
(6) Lipid A disaccharide => 2,3,2'3'-Tetrakis(3-hydroxytetradecanoyl)-D-glucosaminyl-1,6-beta-D-glucosamine 1,4'-bisphosphate. ATP + Lipid A disaccharide <=> ADP + 2,3,2'3'-Tetrakis(3-hydroxytetradecanoyl)-D-glucosaminyl-1,6-beta-D-glucosamine 1,4'-bisphosphate (R04657, EC 2.7.1.130). Catalysed by tetraacyldisaccharide 4'-kinase: lpxK (K3169_09165).
(7) 2,3,2'3'-Tetrakis(3-hydroxytetradecanoyl)-D-glucosaminyl-1,6-beta-D-glucosamine 1,4'-bisphosphate => 3-Deoxy-D-manno-octulosonyl-lipid IV(A). 2,3,2'3'-Tetrakis(3-hydroxytetradecanoyl)-D-glucosaminyl-1,6-beta-D-glucosamine 1,4'-bisphosphate + CMP-3-deoxy-D-manno-octulosonate <=> 3-Deoxy-D-manno-octulosonyl-lipid IV(A) + CMP (R04658, EC 2.4.99.12). Catalysed by 3-deoxy-D-manno-octulosonic-acid transferase: waaA (K3169_03500).
(8) 3-Deoxy-D-manno-octulosonyl-lipid IV(A) => KDO2-lipid IVA. 3-Deoxy-D-manno-octulosonyl-lipid IV(A) + CMP-3-deoxy-D-manno-octulosonate <=> KDO2-lipid IVA + CMP (R05074, EC 2.4.99.13). Catalysed by 3-deoxy-D-manno-octulosonic-acid transferase: waaA.
(9) KDO2-lipid IVA => Lauroyl-KDO2-lipid IV(A). Dodecanoyl-[acyl-carrier protein] + KDO2-lipid IVA <=> Lauroyl-KDO2-lipid IV(A) + Acyl-carrier protein (R05146, EC 2.3.1.241). Catalysed by Kdo2-lipid IVA lauroyltransferase/acyltransferase: K3169_00060.
(10) Lauroyl-KDO2-lipid IV(A) => KDO2-lipid A. Reaction R05075. No gene is listed for this step.

Further reactions:
Lipid IVB => Deacyl-lipid IVB. Lipid IVB + H2O <=> Deacyl-lipid IVB + (R)-3-Hydroxymyristic acid (R12198, EC 3.1.1.-). Catalysed by lipid A 3-O-deacylase: K3169_24195.
2,3,2'3'-Tetrakis(3-hydroxytetradecanoyl)-D-glucosaminyl-1,6-beta-D-glucosamine 1,4'-bisphosphate => Deacyl-lipid IVA. 2,3,2'3'-Tetrakis(3-hydroxytetradecanoyl)-D-glucosaminyl-1,6-beta-D-glucosamine 1,4'-bisphosphate + H2O <=> Deacyl-lipid IVA + (R)-3-Hydroxymyristic acid (R12199, EC 3.1.1.-). Catalysed by lipid A 3-O-deacylase: K3169_24195.
KDO2-lipid A => (S)-2-Hydroxymyristate-modified lipid A. KDO2-lipid A + 2-Oxoglutarate + Oxygen <=> (S)-2-Hydroxymyristate-modified lipid A + Succinate + CO2 (R12210, EC 1.14.11.-). Catalysed by beta-hydroxylase: K3169_08650.
Octadecanoyl-[acyl-carrier protein] + H. pylori KDO2-lipid IVA <=> Stearoyl-KDO2-lipid IVA + Acyl-carrier protein (R12193, EC 2.3.1.-). Catalysed by Kdo2-lipid IVA lauroyltransferase/acyltransferase: K3169_00060.
3-Deoxy-D-manno-octulosonyl-lipid IV(A) + CMP-3-deoxy-D-manno-octulosonate <=> Di[3-deoxy-D-manno-octulosonyl]-lipid IV(A) + CMP (R06285, EC 2.4.99.13). Catalysed by 3-deoxy-D-manno-octulosonic-acid transferase: waaA.

Other genes on the map:
K3169_08915: lipid
K3169_11980: phosphoethanolamine--lipid
waaC (K3169_03370): lipopolysaccharide heptosyltransferase I [K02841; EC 2.4.99.23]
waaF (K3169_03365): lipopolysaccharide heptosyltransferase II [K02843; EC 2.4.99.24]
rfaP (K3169_03380): lipopolysaccharide core heptose(I) kinase RfaP [K02848; EC 2.7.1.235]
K3169_03375: glycosyltransferase family 4 protein [K02844; EC 2.4.1.-]

Name of this pathway: Lipopolysaccharide biosynthesis - Pseudomonas phytophila
KEGG pathway ppao00540
Class: Metabolism > Glycan biosynthesis and metabolism

Lipopolysaccharide (LPS) is the major component of the outer membrane of Gram-negative bacteria consisting of three domains: a hydrophobic anchor called lipid A, a non-repeating core oligosaccharide (OS) and a repetitive glycan polymer called O-antigen or O-polysaccharide (O-PS). The enzymes for the biosynthesis of lipid A are well conserved among Gram-negative bacterial species. The core OS connecting lipid A with O-antigen is divided into inner and outer parts. Five core types, K-12 and R1-R4, are identified in Escherichia coli, with the common inner part composed of Kdo (ketodeoxyoctulosonic acid) and Hep (heptose) residues and the outer part made of various sugar residues. O-antigen is the most variable part used for serotyping of pathogenic Escherichia coli, where about 170 types are known. All three domains are involved in toxicity, pathogenicity, antimicrobial resistance and other activities.
